L-methionine biosynthesis via de novo pathway in Nonlabens ponticola

Class: Amino-acid biosynthesis. Proteins placed by automatic annotation (unreviewed entries).

Sub-pathway: L-homoserine from L-aspartate
Step 1 of 3: aspartate kinase (EC 2.7.2.4). Genes: EJ995_04280 (A0A3S9MWH6)
  L-aspartate + ATP = 4-phospho-L-aspartate + ADP [RHEA:23776]
Step 2 of 3: aspartate-semialdehyde dehydrogenase (EC 1.2.1.11). Genes: asd (EJ995_02675, A0A3S9MVI4)
  L-aspartate 4-semialdehyde + phosphate + NADP(+) = 4-phospho-L-aspartate + NADPH + H(+) [RHEA:24284]
Step 3 of 3: homoserine dehydrogenase (EC 1.1.1.3). Genes: EJ995_04605 (A0A3S9MWQ6)
  L-homoserine + NAD(+) = L-aspartate 4-semialdehyde + NADH + H(+) [RHEA:15757]
  L-homoserine + NADP(+) = L-aspartate 4-semialdehyde + NADPH + H(+) [RHEA:15761]

Sub-pathway: L-methionine from L-homocysteine (MetH route)
Step 1 of 1: methionine synthase (EC 2.1.1.13). Genes: metH (EJ995_04650, A0A3S9MWE8)
  (6S)-5-methyl-5,6,7,8-tetrahydrofolate + L-homocysteine = (6S)-5,6,7,8-tetrahydrofolate + L-methionine [RHEA:11172]
